Organism: Aerococcus tenax. Proteins placed by automatic annotation (unreviewed entries).

Sub-pathway: carbamoyl phosphate from bicarbonate
Step 1 of 1: carbamoyl-phosphate synthase (glutamine-hydrolyzing) (EC 6.3.5.5). Genes: carA (F6I34_07890, A0A5N1BI40)
  hydrogencarbonate + L-glutamine + 2 ATP + H2O = carbamoyl phosphate + L-glutamate + 2 ADP + phosphate + 2 H(+) [RHEA:18633]
  L-glutamine + H2O = L-glutamate + NH4(+) [RHEA:15889]
Step 1 of 1: carbamoyl-phosphate synthase (glutamine-hydrolyzing) (EC 6.3.5.5); carbamoyl-phosphate synthase (ammonia) (EC 6.3.4.16). Genes: carB (F6I34_07885, A0A5N1BLT1)
  hydrogencarbonate + L-glutamine + 2 ATP + H2O = carbamoyl phosphate + L-glutamate + 2 ADP + phosphate + 2 H(+) [RHEA:18633]
  hydrogencarbonate + NH4(+) + 2 ATP = carbamoyl phosphate + 2 ADP + phosphate + 2 H(+) [RHEA:18029]

Sub-pathway: L-arginine from L-ornithine and carbamoyl phosphate
Step 2 of 3: argininosuccinate synthase (EC 6.3.4.5). Genes: argG (F6I34_09015, A0A5N1BD89)
  L-citrulline + L-aspartate + ATP = 2-(N(omega)-L-arginino)succinate + AMP + diphosphate + H(+) [RHEA:10932]
Step 3 of 3: argininosuccinate lyase (EC 4.3.2.1). Genes: argH (F6I34_05935, A0A5N1BNN7)
  2-(N(omega)-L-arginino)succinate = fumarate + L-arginine [RHEA:24020]

Pathway: L-arginine biosynthesis (amino-acid biosynthesis) in Aerococcus tenax.
